Phenylalanine metabolism - Aeromonas allosaccharophila
KEGG pathway aall00360
Organism: Aeromonas allosaccharophila (Prokaryotes > Bacteria > other Gammaproteobacteria > Aeromonas)
The steps and any description are KEGG's general ones. This genome's genes are matched to them by orthology.
Class: Metabolism > Amino acid metabolism

Reactions
  Phenylpyruvate <=> L-Phenylalanine. L-Phenylalanine + 2-Oxoglutarate <=> Phenylpyruvate + L-Glutamate (R00694, EC 2.6.1.1, 2.6.1.57, 2.6.1.9). Catalysed by aspartate aminotransferase: I6G90_02805; histidinol-phosphate aminotransferase: hisC (I6G90_04350); aromatic-amino-acid transaminase: I6G90_18495.
  D-Phenylalanine => Phenylpyruvate. D-Phenylalanine + H2O + Quinone <=> Phenylpyruvate + Ammonia + Hydroquinone (R01374, EC 1.4.5.1). Catalysed by D-amino-acid dehydrogenase: I6G90_05725.
  Phenylpyruvate => 2-Hydroxyphenylacetate. Phenylpyruvate + Oxygen <=> 2-Hydroxyphenylacetate + CO2 (R01372, EC 1.13.11.27). Catalysed by 4-hydroxyphenylpyruvate dioxygenase: hppD (I6G90_07510).
  2-Phenylacetamide => Phenylacetic acid. 2-Phenylacetamide + H2O <=> Phenylacetic acid + Ammonia (R02540, EC 3.5.1.4). Catalysed by amidase: I6G90_12025.
  L-Phenylalanine => N-Acetyl-L-phenylalanine. Acetyl-CoA + L-Phenylalanine <=> CoA + N-Acetyl-L-phenylalanine (R00693, EC 2.3.1.53). Catalysed by L-phenylalanine/L-methionine N-acetyltransferase: I6G90_14425.
  L-Phenylalanine => 2-Phenylacetamide. L-Phenylalanine + Oxygen <=> 2-Phenylacetamide + CO2 (R00698, EC 1.11.1.21). Catalysed by catalase-peroxidase: katG (I6G90_14480).
  L-Phenylalanine => L-Tyrosine. Tetrahydrobiopterin + L-Phenylalanine + Oxygen <=> Dihydrobiopterin + L-Tyrosine + H2O (R01795, EC 1.14.16.1). Catalysed by phenylalanine-4-hydroxylase: I6G90_03695.
